Aspergillus pseudocaelatus CBS 117616 v1.0 (Asppsec1)

Carbohydrate-active enzymes of this genome, by CAZy family (JGI protein ids).
Taxonomy ID: 1825620
Lineage: cellular organisms; Eukaryota; Opisthokonta; Fungi; Dikarya; Ascomycota; saccharomyceta; Pezizomycotina; leotiomyceta; Eurotiomycetes; Eurotiomycetidae; Eurotiales; Aspergillaceae; Aspergillus; Aspergillus subgen. Circumdati
PMID: 32107379
Glycoside Hydrolases (GH) in 333 proteins; GlycosylTransferases (GT) in 134 proteins; Polysaccharide Lyases (PL) in 26 proteins; Carbohydrate Esterases (CE) in 28 proteins; Auxiliary Activitys (AA) in 82 proteins; Carbohydrate-Binding Modules (CBM) in 57 proteins

GH1
  304564
  293946
  304365
  294018
  297981
  305002
GH2
  265226
  280724
  115576
  134469
  291876
  160459
  310859
  308412
GH3
  307701
  310145
  282884
  281469
  153770
  308712
  305535
  280212
  298797
  273164
  281157
  308090
  9185
  310332
  307712
  246829
  308089
  299267
  255159
  291465
  279660
  286037
  310563
  308241
  304748
  212742
GH5
  106432
  266585
  45986
  166137
  306213
  264881
  307510
  291312
  261967
  303577
  301358
  159719
  164001
  224884
GH5+CBM1
  249634
GH6
  284790
GH7
  117
  64817
  75360
GH10
  279990
  285462
  252499
  298637
GH10+CBM1
  290977
GH11
  169129
  298186
  308212
  293266
GH12
  283080
  290120
  295454
  281011
  145800
GH13
  257664
  306791
  269692
  306493
  309320
  298870
  298898
  311231
  244719
  311281
  304266
  114836
  244532
  249838
  307652
  43617
GH13+GH133
  282279
GH13+GT5
  114791
  227001
  309504
GH15
  41601
  59211
GH15+CBM20
  225420
GH16
  200761
  294049
  309658
  294667
  309449
  302069
  300818
  134859
  73654
  130985
  18662
  181647
GH17
  282382
  301399
  273447
  18262
  269356
GH18
  307504
  284630
  297209
  305073
  310521
  282173
  287341
  283594
  33519
  282236
  283127
GH18+CBM18+GH18
  98906
GH18+CBM19
  310789
GH20
  311486
  285659
  256445
GH20+CE16
  279267
GH24
  287673
  226772
GH25
  134459
GH26
  310377
GH27
  305494
GH27+CBM13
  247772
GH27+CBMnc
  311278
GH28
  287583
  309103
  298608
  311072
  280668
  305182
  310963
  302752
  288825
  256795
  278889
  304746
  310674
  307608
  305846
  285258
  285687
  225520
  280638
GH31
  100911
  310206
  305437
  293653
  154884
  296118
  299935
  294600
  293965
  65682
  267454
  307540
GH32
  300733
  133746
  245428
  305410
  118427
GH33
  304696
GH35
  301527
  307447
  294175
  291244
  298794
  311551
  290696
GH36
  310380
  308502
  266372
GH37
  258388
GH38
  218909
GH43
  257872
  280862
  280559
  223168
  231536
  170329
  305180
  279505
  58966
  263742
  279661
  267411
  311408
GH43+CBM35
  291351
  290064
  310944
GH43+CBM91
  305385
  291432
  303263
  19478
  298011
GH43+CBMnc
  311571
  282499
GH47
  233508
  296495
  277257
  273026
  47960
GH51
  311750
  310502
  297257
  77752
GH53
  201156
  311688
GH54+CBM42
  307810
GH55
  127106
  228224
  8244
GH62
  291433
  286731
GH63
  283112
GH65
  295723
GH67
  304752
GH71
  287329
  307610
  303727
  284623
  255580
  304905
  286070
GH71+CBM24+CBM24
  307683
  280493
GH71+CBM24+CBM24+CBM24+CBM24
  297310
  301579
GH72
  133439
  256680
  148825
GH72+CBM43
  298206
  71873
  253948
  153807
  305376
GH75
  264952
  223737
  261193
  244932
GH76
  309254
  18651
  298092
  305814
  307012
  308192
  154334
  226895
  283030
GH76+AA3
  281462
GH78
  303311
  285464
  286057
  305908
  301921
  298661
  36377
  307646
  307845
  311324
GH79
  166015
  290365
  298820
GH81
  283176
GH88
  310550
  304872
  302321
GH89
  311179
GH92
  291036
  61699
  283999
  280629
  303251
  296861
GH93
  279659
  284907
  268707
  255022
GH93+CBMnc
  298877
GH95
  100314
  306249
GH105
  309952
  304529
  294020
  308158
GH114
  83110
GH115
  297998
  286699
GH125
  297957
GH128
  259658
GH131
  301587
  279756
  291567
GH132
  95996
  71609
GH134
  213288
  284574
  296967
GH135
  286159
  83241
  292778
  310655
GH136
  284896
GH140
  292615
GH142
  485
GH154
  306566
  306586
  310548
GHnc
  310245
  300653
  43588
  307655
  266974
  283908
  304894
GT1
  303267
  291207
  309532
  310837
  282760
  280326
  280860
  307140
  222990
  285463
  133898
  276238
  258465
GT2
  308321
  250420
  175124
  254974
  303505
  157322
  246259
  214960
  305239
  251031
  46448
  249175
  214903
  37387
  295311
  283246
GT3
  73256
GT4
  141049
  259677
  235157
  291906
  301752
  305098
  308080
  261839
  299007
  284651
GT8
  14327
  238343
  250364
  279607
  285415
GT15
  299243
  2285
  72913
GT20
  285938
  262807
  40678
  295833
  40732
  173243
GT21
  119253
GT22
  301371
  283361
  304181
  299551
GT24
  151697
GT31
  275948
  258335
  277729
  285001
GT32
  253923
  285870
  310150
  308311
  296353
  279751
  282903
  264420
  141488
  309654
  275712
  283218
  252746
GT33
  196004
GT34
  245269
  297806
GT35
  203802
GT39
  208523
  293894
  284200
GT41
  300801
GT48
  305310
GT50
  265220
GT57
  310812
  297344
GT58
  301709
GT59
  300697
GT62
  245873
  20743
  288601
GT66
  24076
  24077
GT69
  92327
  304442
  284209
GT71
  301045
  248596
  113501
  247776
  305662
  32561
  120577
GT76
  279404
  303955
GT90
  57640
  249765
  266203
  306231
GT91
  302727
GTnc
  115998
  249174
  285617
  244571
  282375
  248767
  275993
  307881
  71096
  286163
  308505
  255351
  275825
  307320
  284044
  245654
  281281
  282293
PL1
  291237
  242358
  310961
  290031
  132460
  299586
  310344
  288510
  305778
  303687
  304913
  286319
  226862
PL3
  308483
  280329
  304015
PL4
  310947
  304892
  7851
  246050
PL7
  239692
PL9
  305611
PL20
  84302
PL26
  306064
  302755
PL27
  305620
CE1
  249561
  306677
CE4
  48121
CE5
  303513
  307336
  305145
  298304
  206121
  290144
  294153
CE8
  297132
  307449
  292842
  285311
  209498
CE9
  272470
CE12
  305766
  311755
  302518
  281789
  307644
CE16
  286522
CEnc
  293022
  306029
  308434
AA1
  249258
  280788
  307474
  303442
  306095
  309609
  284904
  248194
  290865
  106451
  284825
  253942
  178478
  260572
AA2
  194992
  168204
AA3
  81632
  305902
  298498
  301430
  281045
  293419
  306753
  310887
  18903
  285054
  295065
  277264
  287777
  309930
  310273
  308673
  307531
  301782
  307122
  310949
  303798
  308517
  310844
  307868
  310303
  304923
  307425
  298555
  310790
  293430
  309226
  223045
  41871
  260865
  272468
  299639
  294770
AA4
  305511
AA6
  71074
AA7
  304740
  307598
AA8
  293385
AA8+AA3
  290549
  305787
AA9
  134517
  311288
  286840
  175331
  279752
  276570
  308907
AA9+CBM1
  303915
  291781
AA11
  289897
  261222
  295765
  121389
AA13
  290406
AA16
  8277
  303517
CBM1+GH5
  213282
CBM13
  290738
  244535
  304897
CBM14
  93558
CBM18+CBM18
  281291
CBM18+CBM18+GH18
  280967
CBM18+CE4+CBM18
  286512
CBM18+GH16
  43789
CBM21
  147780
CBM32+AA5
  284275
  306410
  244912
CBM48
  277058
  302480
CBM48+GH13
  242325
CBM50
  295871
  284828
  281577
CBM50+CBM50
  242184
  289647
CBM50+CBM50+CBM50+CBM50
  305401
CBM50+CBM50+CBM50+CBM50+CBM50
  295374
CBM63
  243901
CBM87+CE18
  274396
CBMnc
  295461
CBMnc+GH78
  308875